Propanoate metabolism in Lactobacillus iners ATCC 55195
Subsystem of AGORA2 Lactobacillus iners ATCC 55195, a genome-scale metabolic model of Lactobacillus iners ATCC 55195, version 2.01. It holds 5 reactions and 12 genes.
Reactions are grouped by the subsystem they have in other AGORA2 strains.

1. 2-Hydroxybutyrate:NAD+ Oxidoreductase (2HBO), EC 1.1.1.27
   2-Hydroxybutyrate + Nicotinamide adenine dinucleotide <-> 2-Oxobutanoate + proton + Nicotinamide adenine dinucleotide - reduced  (cytoplasm)
   Genes: HMPREF9223_RS04545 or G6Z82_RS04925 [WP_006733930.1] or HMPREF9223_RS04050 or WP_006730563.1
   Rhea 36374; KEGG R01000; MetaNetX MNXR94796

2. Malonyl CoA pyruvate carboxytransferase (MALCOAPYRCT)
   Malonyl-CoA + Pyruvate <-> Acetyl-CoA + Oxaloacetate  (cytoplasm)
   Genes: HMPREF9223_RS00210 or WP_006736708.1
   MetaNetX MNXR14578

3. S 2 Methyl 3 oxopropanoyl CoA pyruvate carboxyltransferase (PYRCT)
   (S)-methylmalonyl-CoA(5-) + Pyruvate <-> Oxaloacetate + Propanoyl-CoA  (cytoplasm)
   Genes: HMPREF9223_RS00210 or WP_006736708.1
   MetaNetX MNXR84576

4. Phosphate acetyltransferase (PTA2), EC 2.3.1.8
   hydrogenphosphate + Propanoyl-CoA -> Coenzyme A + Propanoyl phosphate  (cytoplasm)
   Genes: HMPREF9223_RS01400 or WP_006736807.1
   MetaNetX MNXR4501

5. Propionate kinase (PPAKr), EC 2.7.2.1
   ADP + Propanoyl phosphate <-> ATP + Propionate  (cytoplasm)
   Genes: WP_006736799.1 or HMPREF9223_RS01345 or WP_035508481.1 or HMPREF9223_RS01560
   MetaNetX MNXR4375